Organism: Fragaria vesca. PlantSEED functional roles with their genes and reactions; genes were assigned by protein similarity to curated Arabidopsis enzymes.

Endo-1,4-beta-xylanase A precursor (EC 3.2.1.8)
  genes: mrna07626.1-v1.0-hybrid, mrna02649.1-v1.0-hybrid
  1-4-beta-Xylan <=> 1-4-D-xylooligosaccharides
Beta-xylosidase (EC 3.2.1.37)
  genes: mrna16004.1-v1.0-hybrid, mrna16059.1-v1.0-hybrid, mrna05164.1-v1.0-hybrid
  H2O + 1-4-D-xylooligosaccharides <=> beta-D-Xylose

PlantSEED subsystem: Xylan degradation.
Class: Cell wall
MetaCyc pathways covered: (1,4)-β-D-xylan degradation